Organism: Canis lupus familiaris
Source: Rat Genome Database Pathway Ontology annotations
Evidence codes: ISO sequence orthology

Genes annotated directly: ISO from SMPDB (32):
AQP1 AQP2 AQP3 ATP1A1 ATP1A3 ATP1A4 ATP1B1 ATP1B2 ATP1B3 ATP1B4 FXYD2 NR3C2 SCNN1A SCNN1B SCNN1D SCNN1G SLC12A1 SLC12A3 SLC12A6 SLC14A2 SLC1A1 SLC22A2 SLC22A6 SLC38A4 SLC3A1
SLC3A2 SLC6A20 SLC7A5 SLC7A6 SLC7A7 SLC7A8 SLC7A9

Pathway: chlorothiazide pharmacodynamics pathway
The pathway of chlorothiazide-target interaction and of the biochemical or physiological responses to drug. The drug reduces sodium reabsorption in the distal convoluted tubule of kidney nephron. Genetic variations can cause differences in the response of the organism to the drug.
Identifier: PW:0002188
Parent terms: is a chlorothiazide drug pathway
